Glycogen biosynthesis in Aspergillus candidus

Class: Glycan biosynthesis. Proteins placed by automatic annotation (unreviewed entries).

Member: glycogen(starch) synthase (EC 2.4.1.11). Genes: BDW47DRAFT_26210 (A0A2I2FNP4)
  [(1->4)-alpha-D-glucosyl](n) + UDP-alpha-D-glucose = [(1->4)-alpha-D-glucosyl](n+1) + UDP + H(+) [RHEA:18549]
Other members. Genes: BDW47DRAFT_73139 (A0A2I2F1Z8), BDW47DRAFT_128347 (A0A2I2F3C6)
